L-homocysteine biosynthesis in Pinus pinaster

Class: Amino-acid biosynthesis. Proteins placed by automatic annotation (unreviewed entries).

Sub-pathway: L-homocysteine from S-adenosyl-L-homocysteine
Step 1 of 1: adenosylhomocysteinase (EC 3.13.2.1). Genes: sahh (G3C8Z5)
  S-adenosyl-L-homocysteine + H2O = L-homocysteine + adenosine [RHEA:21708]
